Organism: Zea mays M37W
Source: MaizeGDB_E2P2_M37W E2P2 pathway table (computationally predicted pathway/genome database)

Reaction steps:
1. (2E,6E)-farnesyl diphosphate + 5 3-methylbut-3-en-1-yl diphosphate => all-trans-octaprenyl diphosphate + 5 diphosphate (EC 2.5.1.90)
   enzyme: all-trans-octaprenyl-diphosphate synthase, encoded by Zm00032ab309900

Genes (1): Zm00032ab309900

The pathway described above is: octaprenyl diphosphate biosynthesis

Identifier: PWY-5783
Pathway class: All-trans Polyprenyl Diphosphate Biosynthesis
Linked pathways: all-trans-octaprenyl diphosphate -> demethylmenaquinol-8 biosynthesis I; (2E,6E)-farnesyl diphosphate -> trans, trans-farnesyl diphosphate biosynthesis; all-trans-octaprenyl diphosphate -> demethylmenaquinol-8 biosynthesis I -> ubiquinol-8 biosynthesis (early decarboxylation)
Evidence in the reference record: experimental

Summary (from the reference record of this pathway):
In this pathway multiple units of isopentenyl diphosphate (IPP) undergo a series of polymerizations to form a polyisoprenoid chain.

The sequential addition of isoprenyl units to (2E,6E)-farnesyl diphosphate is performed by polyprenyl diphosphate synthase enzymes such as the Escherichia coli enzyme octaprenyl diphosphate synthase.

Additional isoprenoid units are added to a maximal length that is determined by the specific enzyme. Most organisms generate polyprenyl chains of predominantly one length. Once completed, the polyprenyl chain is incorporated into other molecules, such as quinones. The enzyme that attaches the polyprenyl chain to the quinone precursor molecule does not have a preference towards a particular length. Thus, the length of the polyprenyl chain in the mature quinone molecule is determined by the predominant polyprenyl diphosphate synthase enzyme of the organism.

In most organisms there is one type of a predominant quinone, with a specific polyprenyl chain length. However, most organisms also have minor amounts of quinones with a different polyprenyl chain length. Quinones containing chains of 8 prenyl units are found in all kingdoms of life. They are particularly common among the Archaea (in the form of menaquinone-8) and the Enterobacteriaceae. For a review detailing the distribution of polyprenyl chain length in different bacteria, see [PMID 7022156].

In Escherichia coli K-12 the initial addition of two isoprenyl units to form (2E,6E)-farnesyl diphosphate is catalyzed by geranyl diphosphate synthase / farnesyl diphosphate synthase, encoded by ispA. Additional isoprenoid units are added sequentially to a maximal length of 8 units by octaprenyl diphosphate synthase, encoded by ispB.
